MapMan bin: Lipid metabolism > glycerolipid biosynthesis > phosphatidylethanolamine > mitochondrial phosphatidylserine decarboxylation pathway > membrane juxtaposition-dependent route > MICOS complex > component Mic60
Species: Punica granatum
Database: MapMan bin assignment (PLAZA 5.0)
Identifier: 5.2.4.3.2.1.1
Parent bin: Lipid metabolism > glycerolipid biosynthesis > phosphatidylethanolamine > mitochondrial phosphatidylserine decarboxylation pathway > membrane juxtaposition-dependent route > MICOS complex

Genes assigned to this bin (1):
- PGR004G1500
